Potri.006G138800 targets
Populus trichocarpa, PlantRegMap

Method: promoter motif matches that lie in conserved elements or pass the FunTFBS conservation filter

Targets with a functional binding site (FunTFBS) (166):
Potri.001G064900, Potri.001G086000, Potri.001G133400, Potri.001G141100, Potri.001G163600, Potri.001G186700, Potri.001G192100, Potri.001G202700, Potri.001G203800, Potri.001G235800, Potri.001G251700, Potri.001G254300, Potri.001G278600, Potri.001G327600, Potri.001G339700, Potri.001G368200, Potri.001G395700, Potri.001G409500, Potri.001G415200, Potri.001G464100, Potri.002G017900, Potri.002G078600, Potri.002G138200, Potri.002G149300, Potri.002G165400,
Potri.002G198100, Potri.002G241700, Potri.002G249200, Potri.002G255200, Potri.003G000900, Potri.003G047500, Potri.003G050100, Potri.003G054300, Potri.003G062400, Potri.003G067600, Potri.003G077800, Potri.003G100100, Potri.003G121300, Potri.003G144000, Potri.003G148200, Potri.003G169600, Potri.004G029200, Potri.004G095300, Potri.004G143200, Potri.004G182300, Potri.004G188600, Potri.004G217900, Potri.004G221500, Potri.004G228200, Potri.005G092000,
Potri.005G121600, Potri.005G143100, Potri.005G145100, Potri.005G146400, Potri.005G222000, Potri.005G222100, Potri.005G227100, Potri.006G000200, Potri.006G000300, Potri.006G003000, Potri.006G049000, Potri.006G075000, Potri.006G077800, Potri.006G144900, Potri.006G182400, Potri.006G205600, Potri.006G213800, Potri.006G215400, Potri.006G273500, Potri.007G013600, Potri.007G048000, Potri.007G057100, Potri.007G078400, Potri.007G080200, Potri.007G083800,
Potri.007G099900, Potri.007G110500, Potri.008G043200, Potri.008G047700, Potri.008G058000, Potri.008G059200, Potri.008G065600, Potri.008G071100, Potri.008G075200, Potri.008G077700, Potri.008G096900, Potri.008G103300, Potri.008G131600, Potri.008G137700, Potri.008G148700, Potri.008G150300, Potri.008G210300, Potri.008G217900, Potri.009G001000, Potri.009G015700, Potri.009G024500, Potri.009G027200, Potri.009G044000, Potri.009G124600, Potri.009G130200,
Potri.010G030800, Potri.010G034800, Potri.010G096000, Potri.010G103000, Potri.010G103100, Potri.010G122600, Potri.010G130900, Potri.010G157800, Potri.010G184700, Potri.010G188500, Potri.010G191900, Potri.010G199600, Potri.010G208500, Potri.010G221600, Potri.010G223000, Potri.010G230300, Potri.010G238900, Potri.011G032400, Potri.011G109000, Potri.012G060600, Potri.012G132100, Potri.013G004100, Potri.013G023500, Potri.013G028400, Potri.013G040800,
Potri.013G076100, Potri.013G094300, Potri.013G131700, Potri.013G131800, Potri.013G159600, Potri.014G028900, Potri.014G082200, Potri.014G084600, Potri.014G091200, Potri.014G166400, Potri.014G192100, Potri.015G047600, Potri.015G061800, Potri.015G111800, Potri.016G103300, Potri.016G104600, Potri.016G105300, Potri.016G111400, Potri.016G124000, Potri.016G132200, Potri.017G066900, Potri.017G095100, Potri.017G097400, Potri.017G119900, Potri.018G019400,
Potri.018G046400, Potri.018G081300, Potri.018G101200, Potri.018G102200, Potri.018G102800, Potri.019G047800, Potri.019G087300, Potri.019G100300, Potri.019G107100, Potri.019G123600, Potri.T077400, Potri.T082700, Potri.T132100, Potri.T135900, Potri.T141100, Potri.T146000

Targets with a motif in a conserved element (317):
Potri.002G084700, Potri.015G046900, Potri.005G201400, Potri.010G204800, Potri.008G142400, Potri.018G072500, Potri.019G083600, Potri.005G137500, Potri.011G003100, Potri.005G132300, Potri.003G005000, Potri.003G083800, Potri.013G059200, Potri.012G005200, Potri.008G127800, Potri.018G085300, Potri.T047800, Potri.018G086200, Potri.013G153300, Potri.006G172800, Potri.006G231300, Potri.018G028700, Potri.005G071900, Potri.005G247700, Potri.003G040000,
Potri.008G154200, Potri.001G343100, Potri.001G230400, Potri.006G204200, Potri.004G062900, Potri.008G211500, Potri.001G290700, Potri.005G004500, Potri.008G014900, Potri.014G066900, Potri.T140900, Potri.010G011800, Potri.005G039500, Potri.018G083300, Potri.014G083700, Potri.014G185400, Potri.004G229600, Potri.010G047800, Potri.004G049400, Potri.001G408000, Potri.011G054000, Potri.003G179100, Potri.T006600, Potri.010G060300, Potri.014G165600,
Potri.002G056000, Potri.014G096900, Potri.016G088800, Potri.018G024300, Potri.003G199900, Potri.T006700, Potri.004G051000, Potri.005G110300, Potri.008G154300, Potri.005G167300, Potri.008G094800, Potri.016G051500, Potri.001G348200, Potri.001G165000, Potri.001G405000, Potri.010G184500, Potri.002G030700, Potri.013G117400, Potri.014G186600, Potri.002G208800, Potri.001G263500, Potri.001G276400, Potri.013G020500, Potri.014G105500, Potri.006G229000,
Potri.015G094000, Potri.009G034800, Potri.004G045800, Potri.009G120100, Potri.005G201000, Potri.001G258600, Potri.017G150400, Potri.017G014600, Potri.002G094900, Potri.005G249900, Potri.004G222100, Potri.001G001300, Potri.001G205400, Potri.T141000, Potri.017G087300, Potri.011G101400, Potri.014G135900, Potri.002G023500, Potri.T140800, Potri.001G311600, Potri.008G012300, Potri.005G209000, Potri.007G111300, Potri.015G018900, Potri.001G181900,
Potri.006G229100, Potri.005G111300, Potri.016G113100, Potri.009G170300, Potri.001G043600, Potri.010G219100, Potri.002G243300, Potri.002G129400, Potri.010G219000, Potri.T165700, Potri.014G095500, Potri.001G023100, Potri.013G005700, Potri.T116700, Potri.009G066100, Potri.T044400, Potri.003G169500, Potri.018G138400, Potri.002G257600, Potri.013G139900, Potri.008G182900, Potri.005G145500, Potri.017G037500, Potri.002G070700, Potri.011G044000,
Potri.T058200, Potri.007G024600, Potri.010G218900, Potri.006G000500, Potri.001G132200, Potri.005G132900, Potri.T082100, Potri.004G175400, Potri.018G139000, Potri.008G154500, Potri.009G097200, Potri.002G111800, Potri.T159800, Potri.008G017100, Potri.018G031100, Potri.016G056200, Potri.005G235200, Potri.018G141800, Potri.002G125800, Potri.012G094100, Potri.003G090700, Potri.009G131900, Potri.008G065400, Potri.003G037000, Potri.002G123000,
Potri.008G046700, Potri.003G139600, Potri.014G123400, Potri.002G239700, Potri.008G224600, Potri.017G036300, Potri.009G061000, Potri.003G111000, Potri.019G052700, Potri.018G139600, Potri.007G042300, Potri.006G231400, Potri.009G031000, Potri.T048600, Potri.012G128500, Potri.010G209900, Potri.001G304200, Potri.011G053900, Potri.012G031600, Potri.009G071100, Potri.019G051900, Potri.017G014500, Potri.009G046800, Potri.003G199300, Potri.005G132500,
Potri.010G158900, Potri.019G080900, Potri.008G224500, Potri.013G028700, Potri.001G048300, Potri.004G145800, Potri.008G161000, Potri.011G086800, Potri.012G015400, Potri.002G013700, Potri.013G147400, Potri.004G218800, Potri.018G039000, Potri.T171100, Potri.018G133900, Potri.012G005400, Potri.017G126100, Potri.002G099200, Potri.014G146600, Potri.008G084500, Potri.005G166100, Potri.009G156000, Potri.008G070400, Potri.008G000300, Potri.019G133200,
Potri.004G046400, Potri.001G208700, Potri.008G056000, Potri.005G132700, Potri.011G155000, Potri.009G005900, Potri.006G132500, Potri.003G079100, Potri.004G180700, Potri.005G133100, Potri.008G141600, Potri.002G228700, Potri.009G009000, Potri.010G180200, Potri.014G034700, Potri.001G167700, Potri.007G068400, Potri.008G099500, Potri.001G156700, Potri.017G079500, Potri.008G018800, Potri.007G115300, Potri.011G072000, Potri.001G291200, Potri.001G256700,
Potri.003G085900, Potri.001G022200, Potri.006G097800, Potri.016G029600, Potri.001G051200, Potri.008G101100, Potri.018G027000, Potri.001G304000, Potri.001G316700, Potri.013G140000, Potri.001G157000, Potri.013G110800, Potri.002G000700, Potri.014G124200, Potri.006G050200, Potri.004G220600, Potri.006G139800, Potri.006G180800, Potri.016G117200, Potri.010G113300, Potri.006G271400, Potri.009G062500, Potri.008G224400, Potri.019G038800, Potri.019G055500,
Potri.007G093800, Potri.017G037000, Potri.009G099500, Potri.001G203300, Potri.011G090700, Potri.002G105300, Potri.005G227700, Potri.010G056500, Potri.008G094700, Potri.001G191500, Potri.018G051900, Potri.001G058500, Potri.003G030600, Potri.001G175500, Potri.004G171600, Potri.001G083900, Potri.001G313400, Potri.015G066500, Potri.003G194900, Potri.009G005700, Potri.001G320500, Potri.013G148100, Potri.006G068700, Potri.012G127200, Potri.013G113100,
Potri.018G071600, Potri.001G252600, Potri.009G040300, Potri.014G122700, Potri.001G328800, Potri.016G062900, Potri.013G017300, Potri.014G107000, Potri.003G050900, Potri.016G123800, Potri.003G077900, Potri.014G185700, Potri.008G014800, Potri.T141200, Potri.006G167600, Potri.004G003800, Potri.001G291600, Potri.004G209600, Potri.005G132800, Potri.T048500, Potri.015G037800, Potri.018G101500, Potri.006G182100, Potri.018G032300, Potri.009G041200,
Potri.001G367900, Potri.003G200000, Potri.002G092300, Potri.003G037300, Potri.015G027600, Potri.004G193700, Potri.002G199600, Potri.001G203500, Potri.003G094900, Potri.010G078400, Potri.012G074400, Potri.018G048700, Potri.005G040600, Potri.003G122700, Potri.010G062900, Potri.001G370900, Potri.012G142100
